Glycosphingolipid biosynthesis - ganglio series - Xiphophorus maculatus (southern platyfish)
KEGG pathway xma00604
Organism: Xiphophorus maculatus (southern platyfish) (Eukaryotes > Animals > Fishes > other Teleostei)
Derived from the reference map by orthology, which does not show that the pathway is active here.
Class: Metabolism > Glycan biosynthesis and metabolism

Glycosphingolipid biosynthesis, ganglio series, LacCer => GT3 (module M00069, complete in this genome)
Step 1: Lactosylceramide => GM3. CMP-N-acetylneuraminate + Lactosylceramide <=> CMP + GM3 (R05937, EC 2.4.3.9). Catalysed by lactosylceramide alpha-2,3-sialyltransferase (sialyltransferase 9): st3gal5 (102216472).
Step 2: GM3 => GD3. CMP-N-acetylneuraminate + GM3 <=> CMP + GD3 (R05940, EC 2.4.3.8). Catalysed by alpha-N-acetylneuraminate alpha-2,8-sialyltransferase (sialyltransferase 8A): st8sia1 (102218717).
Step 3: GD3 => GT3. CMP-N-acetylneuraminate + GD3 <=> CMP + GT3 (R05947, EC 2.4.3.8). Catalysed by alpha-N-acetyl-neuraminate alpha-2,8-sialyltransferase (sialyltransferase 8E): st8sia5 (102232273); alpha-N-acetylneuraminate alpha-2,8-sialyltransferase (sialyltransferase 8A): st8sia1.

Further reactions
  Lactosylceramide => GA2. UDP-N-acetyl-D-galactosamine + Lactosylceramide <=> UDP + GA2 (R05938, EC 2.4.1.92). Catalysed by (N-Acetylneuraminyl)-galactosylglucosylceramide N-acetylgalactosaminyltransferase: b4galnt1a (102222577), 102228614, b4galnt1b (102235034).
  GA2 => Asialo-GM1. UDP-D-galactose + GA2 <=> UDP + Asialo-GM1 (R05956, EC 2.4.1.62). Catalysed by ganglioside galactosyltransferase: b3galt4 (102221914).
  Asialo-GM1 => GM1b. CMP-N-acetylneuraminate + Asialo-GM1 <=> CMP + GM1b (R05957, EC 2.4.3.2). Catalysed by beta-galactoside alpha-2,3-sialyltransferase (sialyltransferase 4A): st3gal1 (102230934); beta-galactoside alpha-2,3-sialyltransferase (sialyltransferase 4B): st3gal2 (102234243).
  GM1b => GD1c. CMP-N-acetylneuraminate + GM1b <=> CMP + GD1c (R05958). Catalysed by alpha-N-acetyl-neuraminate alpha-2,8-sialyltransferase (sialyltransferase 8E): st8sia5.
  GM1b => GD1a. CMP-N-acetylneuraminate + GM1b <=> CMP + GD1a (R05959, EC 2.4.3.7). Catalysed by N-acetylgalactosaminide alpha-2,6-sialyltransferase (sialyltransferase 7C): st6galnac3 (102236276); N-acetylgalactosaminide alpha-2,6-sialyltransferase (sialyltransferase 7D): st6galnac4 (102226898); N-acetylgalactosaminide alpha-2,6-sialyltransferase (sialyltransferase 7E): st6galnac5b (102234589), st6galnac5a (102236950); N-acetylgalactosaminide alpha-2,6-sialyltransferase (sialyltransferase 7F): st6galnac6 (102236825).
  GM3 => GM2. UDP-N-acetyl-D-galactosamine + GM3 <=> UDP + GM2 (R05939, EC 2.4.1.92). Catalysed by (N-Acetylneuraminyl)-galactosylglucosylceramide N-acetylgalactosaminyltransferase: b4galnt1a, 102228614, b4galnt1b.
  GM2 => GM1. UDP-D-galactose + GM2 <=> UDP + GM1 (R05941, EC 2.4.1.62). Catalysed by ganglioside galactosyltransferase: b3galt4.
  GM1 => GD1a. CMP-N-acetylneuraminate + GM1 <=> CMP + GD1a (R05942, EC 2.4.3.2). Catalysed by beta-galactoside alpha-2,3-sialyltransferase (sialyltransferase 4A): st3gal1; beta-galactoside alpha-2,3-sialyltransferase (sialyltransferase 4B): st3gal2.
  GD1a => GT1a. CMP-N-acetylneuraminate + GD1a <=> CMP + GT1a (R05943, EC 2.4.3.-). Catalysed by alpha-N-acetyl-neuraminate alpha-2,8-sialyltransferase (sialyltransferase 8E): st8sia5.
  GD1a => GT1aalpha. CMP-N-acetylneuraminate + GD1a <=> CMP + GT1aalpha (R05945). Catalysed by N-acetylgalactosaminide alpha-2,6-sialyltransferase (sialyltransferase 7F): st6galnac6.
  GM1 => GM2. GM1 + H2O <=> GM2 + D-Galactose (R06010, EC 3.2.1.23). Catalysed by beta-galactosidase: glb1 (102238326).
  GM2 => GM3. GM2 + H2O <=> GM3 + N-Acetyl-D-galactosamine (R06004, EC 3.2.1.52). Catalysed by hexosaminidase: hexb (102227135), hexa (102229320).
  GD3 => GD2. UDP-N-acetyl-D-galactosamine + GD3 <=> UDP + GD2 (R05946, EC 2.4.1.92). Catalysed by (N-Acetylneuraminyl)-galactosylglucosylceramide N-acetylgalactosaminyltransferase: b4galnt1a, 102228614, b4galnt1b.
  GD2 => GD1b. UDP-D-galactose + GD2 <=> UDP + GD1b (R05948, EC 2.4.1.62). Catalysed by ganglioside galactosyltransferase: b3galt4.
  GD1b => GT1b. CMP-N-acetylneuraminate + GD1b <=> CMP + GT1b (R05949, EC 2.4.3.2). Catalysed by beta-galactoside alpha-2,3-sialyltransferase (sialyltransferase 4A): st3gal1; beta-galactoside alpha-2,3-sialyltransferase (sialyltransferase 4B): st3gal2.
  GT1b => GQ1b. CMP-N-acetylneuraminate + GT1b <=> CMP + GQ1b (R05950, EC 2.4.99.-). Catalysed by alpha-N-acetyl-neuraminate alpha-2,8-sialyltransferase (sialyltransferase 8E): st8sia5.
  GT1b => GQ1balpha. CMP-N-acetylneuraminate + GT1b <=> CMP + GQ1balpha (R05951). Catalysed by N-acetylgalactosaminide alpha-2,6-sialyltransferase (sialyltransferase 7F): st6galnac6.
  GT3 => GT2. UDP-N-acetyl-D-galactosamine + GT3 <=> UDP + GT2 (R05952, EC 2.4.1.92). Catalysed by (N-Acetylneuraminyl)-galactosylglucosylceramide N-acetylgalactosaminyltransferase: b4galnt1a, 102228614, b4galnt1b.
  GT2 => GT1c. UDP-D-galactose + GT2 <=> UDP + GT1c (R05953, EC 2.4.1.62). Catalysed by ganglioside galactosyltransferase: b3galt4.

Other genes on the map
  slc33a1 (102237450): acetyl-coenzyme A transporter 1 [K03372; EC 2.3.1.-]

Modules complete in this genome
  Glycosphingolipid biosynthesis, ganglio series, LacCer => GT3 (M00069)
